One subsystem of Paraburkholderia_fungorum_MAG_01_testmultiplegenomes (TheMEMOLab/SalmonMicrobialGenomeAtlas_SMGA), a genome-scale metabolic model of Paraburkholderia fungorum: 20 reactions and 17 genes.
The model file names no subsystems; reactions are grouped by the subsystem or pathway that their identifiers have in BiGG, VMH, KEGG or MetaCyc, so a group may be only a fragment of its pathway.

1. Acetyl CoA carbon dioxide ligase ADP forming, EC 6.4.1.2
   ATP + Bicarbonate + Acetyl-CoA -> H+ + ADP + Phosphate + Malonyl CoA  (cytosol)
   Genes: Paraburkholderia_fungorum_MAG_01__testmultiplegenomes.RAST.CDS.1935

2. Malonyl CoA acyl carrier protein S malonyltransferase, EC 2.3.1.39, 2.3.1.85, 2.3.1.86
   H+ + Malonyl CoA + ACP <-> CoA + Malonyl-[acyl-carrier protein]  (cytosol)
   Genes: (Paraburkholderia_fungorum_MAG_01__testmultiplegenomes.RAST.CDS.1151 or Paraburkholderia_fungorum_MAG_01__testmultiplegenomes.RAST.CDS.1150 or Paraburkholderia_fungorum_MAG_01__testmultiplegenomes.RAST.CDS.487) or Paraburkholderia_fungorum_MAG_01__testmultiplegenomes.RAST.CDS.489

3. Octanoyl acyl carrier protein malonyl acyl carrier protein C acyltransferase decarboxylating, EC 2.3.1.179, 2.3.1.180, 2.3.1.41
   Malonyl-[acyl-carrier protein] + Octanoyl-ACP (n-C8:0ACP) -> CO2 + 3 Oxodecanoyl acyl carrier protein + ACP  (cytosol)
   Genes: Paraburkholderia_fungorum_MAG_01__testmultiplegenomes.RAST.CDS.1163 or Paraburkholderia_fungorum_MAG_01__testmultiplegenomes.RAST.CDS.485 or Paraburkholderia_fungorum_MAG_01__testmultiplegenomes.RAST.CDS.1159 or Paraburkholderia_fungorum_MAG_01__testmultiplegenomes.RAST.CDS.1148

4. 3R 3 Hydroxydecanoyl acyl carrier protein NADP plus oxidoreductase, EC 1.1.1.100, 2.3.1.85, 2.3.1.86
   NADP+ + 3R 3 Hydroxydecanoyl acyl carrier protein <-> H+ + NADPH + 3 Oxodecanoyl acyl carrier protein  (cytosol)
   Genes: Paraburkholderia_fungorum_MAG_01__testmultiplegenomes.RAST.CDS.1161 or Paraburkholderia_fungorum_MAG_01__testmultiplegenomes.RAST.CDS.488

5. acetyl CoA acyl carrier protein S acetyltransferase, EC 2.3.1.179, 2.3.1.180, 2.3.1.38
   Acetyl-CoA + ACP <-> CoA + Acetyl-ACP  (cytosol)
   Genes: Paraburkholderia_fungorum_MAG_01__testmultiplegenomes.RAST.CDS.1150 or Paraburkholderia_fungorum_MAG_01__testmultiplegenomes.RAST.CDS.487 or Paraburkholderia_fungorum_MAG_01__testmultiplegenomes.RAST.CDS.1151

6. Acyl acyl carrier protein malonyl acyl carrier protein C acyltransferase decarboxylating, EC 2.3.1.179, 2.3.1.180, 2.3.1.41
   Malonyl-[acyl-carrier protein] + Acetyl-ACP -> CO2 + Acetoacetyl-ACP + ACP  (cytosol)
   Genes: Paraburkholderia_fungorum_MAG_01__testmultiplegenomes.RAST.CDS.1163 or Paraburkholderia_fungorum_MAG_01__testmultiplegenomes.RAST.CDS.1162 or Paraburkholderia_fungorum_MAG_01__testmultiplegenomes.RAST.CDS.485 or Paraburkholderia_fungorum_MAG_01__testmultiplegenomes.RAST.CDS.1159 or Paraburkholderia_fungorum_MAG_01__testmultiplegenomes.RAST.CDS.1148

7. Acyl carrier protein acetyltransferase
   H+ + CoA + Palmitoyl-ACP (n-C16:0ACP) <-> Palmitoyl-CoA (n-C16:0CoA) + ACP  (cytosol)
   Genes: Paraburkholderia_fungorum_MAG_01__testmultiplegenomes.RAST.CDS.489

8. 3R 3 Hydroxybutanoyl acyl carrier protein NADP plus oxidoreductase, EC 1.1.1.100, 2.3.1.85, 2.3.1.86
   NADP+ + 3R 3 Hydroxybutanoyl acyl carrier protein <-> NADPH + Acetoacetyl-ACP  (cytosol)
   Genes: Paraburkholderia_fungorum_MAG_01__testmultiplegenomes.RAST.CDS.1161 or Paraburkholderia_fungorum_MAG_01__testmultiplegenomes.RAST.CDS.488

9. Tetradecanoyl acyl carrier protein malonyl acyl carrier protein C acyltransferase decarboxylating, EC 2.3.1.179, 2.3.1.180, 2.3.1.41
   Malonyl-[acyl-carrier protein] + Myristoyl-ACP (n-C14:0ACP) -> CO2 + 3 Oxohexadecanoyl acp + ACP  (cytosol)
   Genes: Paraburkholderia_fungorum_MAG_01__testmultiplegenomes.RAST.CDS.1163 or Paraburkholderia_fungorum_MAG_01__testmultiplegenomes.RAST.CDS.1162 or Paraburkholderia_fungorum_MAG_01__testmultiplegenomes.RAST.CDS.485 or Paraburkholderia_fungorum_MAG_01__testmultiplegenomes.RAST.CDS.1159 or Paraburkholderia_fungorum_MAG_01__testmultiplegenomes.RAST.CDS.1148

10. 3R 3 Hydroxypalmitoyl acyl carrier protein NADP plus oxidoreductase, EC 1.1.1.100, 2.3.1.85, 2.3.1.86
   NADP+ + 3R 3 Hydroxypalmitoyl acyl carrier protein <-> NADPH + 3 Oxohexadecanoyl acp  (cytosol)
   Genes: Paraburkholderia_fungorum_MAG_01__testmultiplegenomes.RAST.CDS.1161 or Paraburkholderia_fungorum_MAG_01__testmultiplegenomes.RAST.CDS.488

11. dodecanoyl acyl carrier protein malonyl acyl carrier protein C acyltransferase decarboxylating, EC 2.3.1.179, 2.3.1.180, 2.3.1.41
   Malonyl-[acyl-carrier protein] + Dodecanoyl-ACP (n-C12:0ACP) -> CO2 + 3 Oxotetradecanoyl acyl carrier protein + ACP  (cytosol)
   Genes: Paraburkholderia_fungorum_MAG_01__testmultiplegenomes.RAST.CDS.1163 or Paraburkholderia_fungorum_MAG_01__testmultiplegenomes.RAST.CDS.485 or Paraburkholderia_fungorum_MAG_01__testmultiplegenomes.RAST.CDS.1159 or Paraburkholderia_fungorum_MAG_01__testmultiplegenomes.RAST.CDS.1148

12. 3R 3 Hydroxytetradecanoyl acyl carrier protein NADP plus oxidoreductase, EC 1.1.1.100, 2.3.1.85, 2.3.1.86
   NADP+ + (R)-3-Hydroxytetradecanoyl-[acyl-carrier protein] <-> NADPH + 3 Oxotetradecanoyl acyl carrier protein  (cytosol)
   Genes: Paraburkholderia_fungorum_MAG_01__testmultiplegenomes.RAST.CDS.488

13. butyryl acyl carrier protein malonyl acyl carrier protein C acyltransferase decarboxylating, EC 2.3.1.179, 2.3.1.180, 2.3.1.41
   Malonyl-[acyl-carrier protein] + Butyryl-ACP (n-C4:0ACP) -> CO2 + 3 Oxohexanoyl acyl carrier protein + ACP  (cytosol)
   Genes: Paraburkholderia_fungorum_MAG_01__testmultiplegenomes.RAST.CDS.1163 or Paraburkholderia_fungorum_MAG_01__testmultiplegenomes.RAST.CDS.1162 or Paraburkholderia_fungorum_MAG_01__testmultiplegenomes.RAST.CDS.485 or Paraburkholderia_fungorum_MAG_01__testmultiplegenomes.RAST.CDS.1159 or Paraburkholderia_fungorum_MAG_01__testmultiplegenomes.RAST.CDS.1148

14. 3R 3 Hydroxyhexanoyl acyl carrier protein NADP plus oxidoreductase, EC 1.1.1.100, 2.3.1.85, 2.3.1.86
   NADP+ + 3 Hydroxyhexanoyl acp <-> NADPH + 3 Oxohexanoyl acyl carrier protein  (cytosol)
   Genes: Paraburkholderia_fungorum_MAG_01__testmultiplegenomes.RAST.CDS.1161 or Paraburkholderia_fungorum_MAG_01__testmultiplegenomes.RAST.CDS.488

15. Decanoyl acyl carrier protein malonyl acyl carrier protein C acyltransferase decarboxylating, EC 2.3.1.179, 2.3.1.180, 2.3.1.41
   Malonyl-[acyl-carrier protein] + Decanoyl-ACP (n-C10:0ACP) -> CO2 + 3 Oxododecanoyl acyl carrier protein + ACP  (cytosol)
   Genes: Paraburkholderia_fungorum_MAG_01__testmultiplegenomes.RAST.CDS.1163 or Paraburkholderia_fungorum_MAG_01__testmultiplegenomes.RAST.CDS.485 or Paraburkholderia_fungorum_MAG_01__testmultiplegenomes.RAST.CDS.1159 or Paraburkholderia_fungorum_MAG_01__testmultiplegenomes.RAST.CDS.1148

16. 3R 3 Hydroxydodecanoyl acyl carrier protein NADP plus oxidoreductase, EC 1.1.1.100, 2.3.1.85, 2.3.1.86
   NADP+ + 3 Hydroxydodecanoyl acyl carrier protein <-> NADPH + 3 Oxododecanoyl acyl carrier protein  (cytosol)
   Genes: Paraburkholderia_fungorum_MAG_01__testmultiplegenomes.RAST.CDS.488

17. hexanoyl acyl carrier protein malonyl acyl carrier protein C acyltransferase decarboxylating, EC 2.3.1.179, 2.3.1.180, 2.3.1.41
   H+ + Malonyl-[acyl-carrier protein] + Hexanoyl-ACP (n-C6:0ACP) -> CO2 + 3 Oxooctanoyl acyl carrier protein + ACP  (cytosol)
   Genes: Paraburkholderia_fungorum_MAG_01__testmultiplegenomes.RAST.CDS.1163 or Paraburkholderia_fungorum_MAG_01__testmultiplegenomes.RAST.CDS.1162 or Paraburkholderia_fungorum_MAG_01__testmultiplegenomes.RAST.CDS.485 or Paraburkholderia_fungorum_MAG_01__testmultiplegenomes.RAST.CDS.1159 or Paraburkholderia_fungorum_MAG_01__testmultiplegenomes.RAST.CDS.1148

18. 3R 3 Hydroxyoctanoyl acyl carrier protein NADP plus oxidoreductase, EC 1.1.1.100, 2.3.1.85, 2.3.1.86
   NADP+ + 3 Hydroxyoctanoyl acyl carrier protein <-> H+ + NADPH + 3 Oxooctanoyl acyl carrier protein  (cytosol)
   Genes: Paraburkholderia_fungorum_MAG_01__testmultiplegenomes.RAST.CDS.1161 or Paraburkholderia_fungorum_MAG_01__testmultiplegenomes.RAST.CDS.488

19. FabH, EC 2.3.1.180
   Acetyl-CoA + Malonyl-[acyl-carrier protein] -> CO2 + CoA + Acetoacetyl-ACP  (cytosol)
   Genes: Paraburkholderia_fungorum_MAG_01__testmultiplegenomes.RAST.CDS.490

20. Palmitate CoA ligase AMP forming, EC 6.2.1.3
   ATP + CoA + Hexadecanoate (n-C16:0) -> H+ + Diphosphate + AMP + Palmitoyl-CoA (n-C16:0CoA)  (cytosol)
   Genes: Paraburkholderia_fungorum_MAG_01__testmultiplegenomes.RAST.CDS.1544 or Paraburkholderia_fungorum_MAG_01__testmultiplegenomes.RAST.CDS.593 or Paraburkholderia_fungorum_MAG_01__testmultiplegenomes.RAST.CDS.1070 or Paraburkholderia_fungorum_MAG_01__testmultiplegenomes.RAST.CDS.1337

Genes: Paraburkholderia_fungorum_MAG_01__testmultiplegenomes.RAST.CDS.1935, Paraburkholderia_fungorum_MAG_01__testmultiplegenomes.RAST.CDS.1544, Paraburkholderia_fungorum_MAG_01__testmultiplegenomes.RAST.CDS.593, Paraburkholderia_fungorum_MAG_01__testmultiplegenomes.RAST.CDS.1070, Paraburkholderia_fungorum_MAG_01__testmultiplegenomes.RAST.CDS.1337, Paraburkholderia_fungorum_MAG_01__testmultiplegenomes.RAST.CDS.1161, Paraburkholderia_fungorum_MAG_01__testmultiplegenomes.RAST.CDS.488, Paraburkholderia_fungorum_MAG_01__testmultiplegenomes.RAST.CDS.1163, Paraburkholderia_fungorum_MAG_01__testmultiplegenomes.RAST.CDS.485, Paraburkholderia_fungorum_MAG_01__testmultiplegenomes.RAST.CDS.1159, Paraburkholderia_fungorum_MAG_01__testmultiplegenomes.RAST.CDS.1148, Paraburkholderia_fungorum_MAG_01__testmultiplegenomes.RAST.CDS.1162, Paraburkholderia_fungorum_MAG_01__testmultiplegenomes.RAST.CDS.1150, Paraburkholderia_fungorum_MAG_01__testmultiplegenomes.RAST.CDS.487, Paraburkholderia_fungorum_MAG_01__testmultiplegenomes.RAST.CDS.1151, Paraburkholderia_fungorum_MAG_01__testmultiplegenomes.RAST.CDS.489, Paraburkholderia_fungorum_MAG_01__testmultiplegenomes.RAST.CDS.490

Subsystem: Fatty acid biosynthesis